Organism: Paraglaciecola psychrophila 170. Proteins placed by automatic annotation (unreviewed entries).

Sub-pathway: alpha-ribazole from 5,6-dimethylbenzimidazole
Step 1 of 2: nicotinate-nucleotide--dimethylbenzimidazole phosphoribosyltransferase (EC 2.4.2.21). Genes: cobT (C427_1091, K6ZLU9)
  5,6-dimethylbenzimidazole + nicotinate beta-D-ribonucleotide = alpha-ribazole 5'-phosphate + nicotinate + H(+) [RHEA:11196]

Pathway: alpha-ribazole biosynthesis (nucleoside biosynthesis) in Paraglaciecola psychrophila 170.
